Pathway: Glycine, serine and threonine metabolism - Vidua chalybeata (village indigobird)
KEGG pathway vcha00260
Organism: Vidua chalybeata (village indigobird) (Eukaryotes > Animals > Birds > Passeriformes)
Projected from a reference pathway through KEGG orthologs, so not all of it need apply to this organism.
Only part of this genome's gene assignments is listed here.
Class: Metabolism > Amino acid metabolism

Serine is derived from 3-phospho-D-glycerate, an intermediate of glycolysis, and glycine is derived from serine. Threonine is an essential amino acid, which animals cannot synthesize. In bacteria and plants, threonine is derived from aspartate.

## Serine biosynthesis, glycerate-3P => serine (module M00020, complete in this genome)
1. 3-Phospho-D-glycerate <=> 3-Phosphonooxypyruvate. 3-Phospho-D-glycerate + NAD+ <=> 3-Phosphonooxypyruvate + NADH + H+ (R01513, EC 1.1.1.95). Catalysed by D-3-phosphoglycerate dehydrogenase / 2-oxoglutarate reductase: PHGDH (128792045).
2. 3-Phosphonooxypyruvate <=> O-Phospho-L-serine. O-Phospho-L-serine + 2-Oxoglutarate <=> 3-Phosphonooxypyruvate + L-Glutamate (R04173, EC 2.6.1.52). Catalysed by phosphoserine aminotransferase: PSAT1 (128782127).
3. O-Phospho-L-serine => L-Serine. O-Phospho-L-serine + H2O <=> L-Serine + Orthophosphate (R00582, EC 3.1.3.3). Catalysed by phosphoserine phosphatase: PSPH (128798205).

## Betaine biosynthesis, choline => betaine (module M00555, complete in this genome)
1. Choline => Betaine aldehyde. Choline + Acceptor <=> Betaine aldehyde + Reduced acceptor (R01025, EC 1.1.99.1). Catalysed by choline dehydrogenase: CHDH (128794067).
2. Betaine aldehyde => Betaine. Betaine aldehyde + NAD+ + H2O <=> Betaine + NADH + 2 H+ (R02565, EC 1.2.1.8). Catalysed by aldehyde dehydrogenase family 7 member A1: ALDH7A1 (128782333). Alternatively: Betaine aldehyde + NADP+ + H2O <=> Betaine + NADPH + 2 H+ (R02566, EC 1.2.1.8). Catalysed by aldehyde dehydrogenase family 7 member A1: ALDH7A1.

## Betaine metabolism, animals, betaine => glycine (module M00974, complete in this genome)
1. Betaine => N,N-Dimethylglycine. Betaine + L-Homocysteine <=> N,N-Dimethylglycine + L-Methionine (R02821, EC 2.1.1.5). Catalysed by betaine-homocysteine S-methyltransferase: 128781810.
2. N,N-Dimethylglycine => Sarcosine. N,N-Dimethylglycine + Tetrahydrofolate + Electron-transferring flavoprotein <=> Sarcosine + 5,10-Methylenetetrahydrofolate + Reduced electron-transferring flavoprotein (R01565, EC 1.5.8.4). Catalysed by dimethylglycine dehydrogenase: DMGDH (128781809).
3. Sarcosine => Glycine. Sarcosine + Tetrahydrofolate + Electron-transferring flavoprotein <=> Glycine + 5,10-Methylenetetrahydrofolate + Reduced electron-transferring flavoprotein (R00611, EC 1.5.8.3). Catalysed by sarcosine dehydrogenase: SARDH (128798579).

## Creatine pathway (module M00047, complete in this genome)
1. L-Arginine => Guanidinoacetate. L-Arginine + Glycine <=> L-Ornithine + Guanidinoacetate (R00565, EC 2.1.4.1). Catalysed by glycine amidinotransferase: GATM (128794910).
2. Guanidinoacetate => Creatine. S-Adenosyl-L-methionine + Guanidinoacetate <=> S-Adenosyl-L-homocysteine + Creatine (R01883, EC 2.1.1.2). Catalysed by guanidinoacetate N-methyltransferase: GAMT (128800772).
3. Creatine => Phosphocreatine. ATP + Creatine <=> ADP + Phosphocreatine (R01881, EC 2.7.3.2). Catalysed by creatine kinase: CKMT2 (128781796), CKB (128789337), CKMT1A (128794868), 128802377.
4. Phosphocreatine => Creatinine. Phosphocreatine <=> Creatinine + Orthophosphate (R07420). Non-enzymatic.

## Glycine cleavage system (module M00621, partly present)
1. Glycine + Lipoylprotein => [Protein]-S8-aminomethyldihydrolipoyllysine + CO2. Reaction R03425.
2. [Protein]-S8-aminomethyldihydrolipoyllysine + Tetrahydrofolate <=> Dihydrolipoylprotein + 5,10-Methylenetetrahydrofolate + Ammonia (R04125, EC 2.1.2.10). Catalysed by glycine cleavage system T protein (aminomethyltransferase): AMT (128793963).
3. Dihydrolipoylprotein => Lipoylprotein. Dihydrolipoylprotein + NAD+ <=> Lipoylprotein + NADH + H+ (R03815, EC 1.8.1.4). Catalysed by dihydrolipoyl dehydrogenase: DLD (128788346).
4. From the substrate of step 2: Glycine + Tetrahydrofolate => Ammonia + 5,10-Methylenetetrahydrofolate. Glycine + Tetrahydrofolate + NAD+ <=> 5,10-Methylenetetrahydrofolate + Ammonia + CO2 + NADH + H+ (R01221, EC 1.4.1.27). Catalysed by dihydrolipoyl dehydrogenase: DLD; glycine cleavage system T protein (aminomethyltransferase): AMT; glycine cleavage system H protein: GCSH (128793341).

## Further reactions
Sarcosine => Glycine. Sarcosine + H2O + Oxygen <=> Glycine + Formaldehyde + Hydrogen peroxide (R00610, EC 1.5.3.1). Catalysed by sarcosine oxidase / L-pipecolate oxidase: PIPOX (128798118).
L-Serine => Pyruvate. L-Serine <=> Pyruvate + Ammonia (R00220, EC 4.3.1.19). Catalysed by threonine dehydratase: 128791888.
Glycine => Glyoxylate. Glycine + H2O + Oxygen <=> Glyoxylate + Ammonia + Hydrogen peroxide (R00366, EC 1.4.3.3). Catalysed by D-amino-acid oxidase: DAO (128796973).
Glycine <=> Sarcosine. S-Adenosyl-L-methionine + Glycine <=> S-Adenosyl-L-homocysteine + Sarcosine (R00367, EC 2.1.1.20). Catalysed by glycine N-methyltransferase: GNMT (128786133).
Glycine <=> L-2-Amino-3-oxobutanoic acid. Acetyl-CoA + Glycine <=> CoA + L-2-Amino-3-oxobutanoic acid (R00371, EC 2.3.1.29). Catalysed by glycine C-acetyltransferase: GCAT (128788524).
Aminoacetone => Methylglyoxal. Aminoacetone + H2O + Oxygen <=> Methylglyoxal + Ammonia + Hydrogen peroxide (R02529, EC 1.4.3.4). Catalysed by monoamine oxidase: MAOB (128784285), 128784299.
Glycine <=> Glyoxylate. Glycine + 2-Oxoglutarate <=> Glyoxylate + L-Glutamate (R00372, EC 2.6.1.44). Catalysed by alanine-glyoxylate transaminase / (R)-3-amino-2-methylpropionate-pyruvate transaminase: AGXT2 (128781981); alanine-glyoxylate transaminase / serine-glyoxylate transaminase / serine-pyruvate transaminase: AGXT (128792853).
Glycine => 5-Aminolevulinate. Succinyl-CoA + Glycine <=> 5-Aminolevulinate + CoA + CO2 (R00830, EC 2.3.1.37). Catalysed by 5-aminolevulinate synthase: ALAS1 (128794335).
L-Threonine => 2-Oxobutanoate. L-Threonine <=> 2-Oxobutanoate + Ammonia (R00996, EC 4.3.1.19). Catalysed by threonine dehydratase: 128791888.
L-Threonine => L-2-Amino-3-oxobutanoic acid. L-Threonine + NAD+ <=> L-2-Amino-3-oxobutanoic acid + NADH + H+ (R01465, EC 1.1.1.103). Catalysed by threonine 3-dehydrogenase: 128785037.
L-Serine <=> Hydroxypyruvate. L-Serine + Pyruvate <=> Hydroxypyruvate + L-Alanine (R00585, EC 2.6.1.51). Catalysed by alanine-glyoxylate transaminase / serine-glyoxylate transaminase / serine-pyruvate transaminase: AGXT.
L-Serine <=> Glycine. L-Serine + Glyoxylate <=> Hydroxypyruvate + Glycine (R00588, EC 2.6.1.45). Catalysed by alanine-glyoxylate transaminase / serine-glyoxylate transaminase / serine-pyruvate transaminase: AGXT.
L-Serine <=> D-Serine (R00589, EC 5.1.1.18). Catalysed by serine racemase: SRR (128797906).
D-Glycerate <=> Hydroxypyruvate. D-Glycerate + NAD+ <=> Hydroxypyruvate + NADH + H+ (R01388, EC 1.1.1.81). Catalysed by glyoxylate/hydroxypyruvate reductase: GRHPR (128782445).
D-Glycerate <=> Hydroxypyruvate. D-Glycerate + NADP+ <=> Hydroxypyruvate + NADPH + H+ (R01392, EC 1.1.1.79, 1.1.1.81). Catalysed by glyoxylate/hydroxypyruvate reductase: GRHPR.
D-Glycerate => 2-Phospho-D-glycerate. D-Glycerate + ATP <=> 2-Phospho-D-glycerate + ADP (R08572, EC 2.7.1.165). Catalysed by glycerate 2-kinase: GLYCTK (128793992).
2-Phospho-D-glycerate <=> 3-Phospho-D-glycerate (R01518, EC 5.4.2.11). Catalysed by 2,3-bisphosphoglycerate-dependent phosphoglycerate mutase: PGAM1 (128791258); bisphosphoglycerate/phosphoglycerate mutase: BPGM (128788703).

## Modules complete in this genome
Serine biosynthesis, glycerate-3P => serine (M00020)
Creatine pathway (M00047)
Betaine biosynthesis, choline => betaine (M00555)
Betaine metabolism, animals, betaine => glycine (M00974)
